MapMan bin: Carbohydrate metabolism > nucleotide sugar biosynthesis > UDP-D-glucuronic acid biosynthesis > UDP-D-glucose 6-dehydrogenase
Species: Arabidopsis thaliana
Database: MapMan bin assignment (MapMan store resource 532)
Identifier: 3.13.3.1
Parent bin: Carbohydrate metabolism > nucleotide sugar biosynthesis > UDP-D-glucuronic acid biosynthesis

Genes assigned to this bin (5):
UGD2, UGD1, UGD3, AT3G01010, UDG4
